MapMan bin: Cell cycle organisation > DNA replication > preinitiation > MCM replicative DNA helicase complex
Species: Miscanthus sinensis
Database: MapMan bin assignment (PLAZA 5.0)
Identifier: 13.2.1.2
Parent bin: Cell cycle organisation > DNA replication > preinitiation
Child terms with annotated genes: Cell cycle organisation > DNA replication > preinitiation > MCM replicative DNA helicase complex > component MCM2 (2); Cell cycle organisation > DNA replication > preinitiation > MCM replicative DNA helicase complex > component MCM3 (3); Cell cycle organisation > DNA replication > preinitiation > MCM replicative DNA helicase complex > component MCM4 (2); Cell cycle organisation > DNA replication > preinitiation > MCM replicative DNA helicase complex > component MCM5 (2); Cell cycle organisation > DNA replication > preinitiation > MCM replicative DNA helicase complex > component MCM6 (2); Cell cycle organisation > DNA replication > preinitiation > MCM replicative DNA helicase complex > component MCM7 (2); Cell cycle organisation > DNA replication > preinitiation > MCM replicative DNA helicase complex > associated component ETG1 (2); Cell cycle organisation > DNA replication > preinitiation > MCM replicative DNA helicase complex > associated component BICE1 (4)

Cell cycle organisation > DNA replication > preinitiation > MCM replicative DNA helicase complex > component MCM2 (2):
- Misin09G120500
- Misin10G093100

Cell cycle organisation > DNA replication > preinitiation > MCM replicative DNA helicase complex > component MCM3 (3):
Misin11G085600, Misin16G174200, Misin17G173100

Cell cycle organisation > DNA replication > preinitiation > MCM replicative DNA helicase complex > component MCM4 (2):
Misin05G164300 Misin06G157600

Cell cycle organisation > DNA replication > preinitiation > MCM replicative DNA helicase complex > component MCM5 (2):
Misin07G526900, Misin08G311400

Cell cycle organisation > DNA replication > preinitiation > MCM replicative DNA helicase complex > component MCM6 (2):
Misin16G094400, Misin17G097500

Cell cycle organisation > DNA replication > preinitiation > MCM replicative DNA helicase complex > component MCM7 (2):
- Misin14G126200
- Misin15G135700

Cell cycle organisation > DNA replication > preinitiation > MCM replicative DNA helicase complex > associated component ETG1 (2):
Misin06G039900, Misin05G051600

Cell cycle organisation > DNA replication > preinitiation > MCM replicative DNA helicase complex > associated component BICE1 (4):
- Misin06G002500
- Misin05G013300
- Misin06G055400
- Misin05G101100
